A KEGG organism pathway
Organism: Erythrobacter aureus (Prokaryotes > Bacteria > Alphaproteobacteria > Erythrobacter)
Projected from a reference pathway through KEGG orthologs, so not all of it need apply to this organism.
Only part of this genome's gene assignments is listed here.

## Reactions
* L-Tryptophan => L-Formylkynurenine. L-Tryptophan + Oxygen <=> L-Formylkynurenine (R00678, EC 1.13.11.11). Catalysed by tryptophan 2,3-dioxygenase: DVR09_03610.
* L-Formylkynurenine => L-Kynurenine. L-Formylkynurenine + H2O <=> Formate + L-Kynurenine (R01959, EC 3.5.1.9). Catalysed by arylformamidase: kynB (DVR09_03615).
* 3-Hydroxy-L-kynurenine => 3-Hydroxyanthranilate. 3-Hydroxy-L-kynurenine + H2O <=> 3-Hydroxyanthranilate + L-Alanine (R02668, EC 3.7.1.3). Catalysed by kynureninase: kynU (DVR09_03620).
* 3-Hydroxyanthranilate => Cinnavalininate. 2 3-Hydroxyanthranilate + 4 Oxygen <=> Cinnavalininate + 2 Superoxide + 2 Hydrogen peroxide + 2 H+ (R02670, EC 1.11.1.21, 1.11.1.6). Catalysed by catalase: DVR09_04160; catalase-peroxidase: katG (DVR09_04165).
* Indolepyruvate => Indole-3-acetaldehyde. Indolepyruvate <=> Indole-3-acetaldehyde + CO2 (R01974, EC 4.1.1.74). Catalysed by indolepyruvate decarboxylase: ipdC (DVR09_08065).
* Indole-3-acetaldehyde => Indole-3-acetate. Indole-3-acetaldehyde + NAD+ + H2O <=> Indole-3-acetate + NADH + H+ (R02678, EC 1.2.1.3). Catalysed by aldehyde dehydrogenase (NAD+): DVR09_04360.
* (Indol-3-yl)acetamide => Indole-3-acetate. (Indol-3-yl)acetamide + H2O <=> Indole-3-acetate + Ammonia (R03096, EC 3.5.1.4). Catalysed by amidase: DVR09_05705, DVR09_11730.
* L-Formylkynurenine => Formylanthranilate. L-Formylkynurenine + H2O <=> Formylanthranilate + L-Alanine (R03936, EC 3.7.1.3). Catalysed by kynureninase: kynU.
* Formylanthranilate => Anthranilate. Formylanthranilate + H2O <=> Formate + Anthranilate (R00988, EC 3.5.1.9). Catalysed by arylformamidase: kynB.
* L-Kynurenine => Anthranilate. L-Kynurenine + H2O <=> Anthranilate + L-Alanine (R00987, EC 3.7.1.3). Catalysed by kynureninase: kynU.
* 3-Hydroxykynurenamine => 4,8-Dihydroxyquinoline. 3-Hydroxykynurenamine + Oxygen <=> 4,8-Dihydroxyquinoline + Ammonia + Hydrogen peroxide (R04907, EC 1.4.3.4). Catalysed by monoamine oxidase: DVR09_14080, DVR09_14525.
* 2-Oxoadipate => Glutaryl-CoA. 2-Oxoadipate + CoA + NAD+ <=> Glutaryl-CoA + CO2 + NADH + H+ (R01933, EC 1.2.1.-). Catalysed by dihydrolipoyl dehydrogenase: lpdA (DVR09_09860), lpdA (DVR09_11710); 2-oxoglutarate dehydrogenase E2 component (dihydrolipoamide succinyltransferase): DVR09_11700.
* Glutaryl-CoA => Crotonoyl-CoA. Glutaryl-CoA + Electron-transferring flavoprotein <=> Crotonoyl-CoA + Reduced electron-transferring flavoprotein + CO2 (R02488, EC 1.3.8.6). Catalysed by glutaryl-CoA dehydrogenase: DVR09_12995.
* Crotonoyl-CoA => (S)-3-Hydroxybutanoyl-CoA. (S)-3-Hydroxybutanoyl-CoA <=> Crotonoyl-CoA + H2O (R03026, EC 4.2.1.17). Catalysed by enoyl-CoA hydratase: DVR09_04765.
* Acetoacetyl-CoA => Acetyl-CoA. 2 Acetyl-CoA <=> CoA + Acetoacetyl-CoA (R00238, EC 2.3.1.16, 2.3.1.9). Catalysed by acetyl-CoA C-acetyltransferase: DVR09_01640, DVR09_01695, DVR09_05465, DVR09_05505, DVR09_05510, DVR09_06025, DVR09_08175, DVR09_10315, DVR09_13025.
* 5-Hydroxy-N-formylkynurenine => 5-Hydroxykynurenine. 5-Hydroxy-N-formylkynurenine + H2O <=> 5-Hydroxykynurenine + Formate (R04911, EC 3.5.1.9). Catalysed by arylformamidase: kynB.
* 5-Hydroxykynurenamine => 4,6-Dihydroxyquinoline. 5-Hydroxykynurenamine + H2O + Oxygen <=> 4,6-Dihydroxyquinoline + Ammonia + Hydrogen peroxide + H2O (R04908, EC 1.4.3.4). Catalysed by monoamine oxidase: DVR09_14080, DVR09_14525.
* Serotonin => 5-Hydroxyindoleacetaldehyde. Serotonin + H2O + Oxygen <=> 5-Hydroxyindoleacetaldehyde + Ammonia + Hydrogen peroxide (R02908, EC 1.4.3.4). Catalysed by monoamine oxidase: DVR09_14080, DVR09_14525.
* 5-Hydroxyindoleacetaldehyde => 5-Hydroxyindoleacetate. 5-Hydroxyindoleacetaldehyde + NAD+ + H2O <=> 5-Hydroxyindoleacetate + H+ + NADH (R04903, EC 1.2.1.3). Catalysed by aldehyde dehydrogenase (NAD+): DVR09_04360.
* Tryptamine => Indole-3-acetaldehyde. Tryptamine + H2O + Oxygen <=> Indole-3-acetaldehyde + Ammonia + Hydrogen peroxide (R02173, EC 1.4.3.4). Catalysed by monoamine oxidase: DVR09_14080, DVR09_14525.

This pathway is Tryptophan metabolism - Erythrobacter aureus.
KEGG pathway err00380
Class: Metabolism > Amino acid metabolism
